Acetyl-CoA biosynthesis in Shewanella sediminis HAW-EB3

Class: Metabolic intermediate biosynthesis. Proteins placed by automatic annotation (unreviewed entries).

Sub-pathway: acetyl-CoA from acetate
Step 1 of 2: acetate kinase (EC 2.7.2.1). Genes: ackA (Ssed_1705, A8FTZ3), ackA (Ssed_3539, A8FZ70)
  acetate + ATP = acetyl phosphate + ADP [RHEA:11352]
Step 2 of 2: phosphate acetyltransferase (EC 2.3.1.8). Genes: Ssed_1704 (A8FTZ2), Ssed_3540 (A8FZ71)
  acetyl-CoA + phosphate = acetyl phosphate + CoA [RHEA:19521]
